Organism: Arabidopsis thaliana
Source: MapMan bin assignment (Mercator4 X4, Ensembl Plants 39)

Genes assigned to this bin (1):
- AT1G18070 (Translation elongation factor EF1A/initiation factor IF2gamma family protein)

MapMan bin: Protein biosynthesis > translation termination > eRF3 peptide release factor
Identifier: 17.5.2
Parent bin: Protein biosynthesis > translation termination
